A KEGG organism pathway
Organism: Deinococcus irradiatisoli (Prokaryotes > Bacteria > Deinococcota > Deinococcus)
Derived from the reference map by orthology, which does not show that the pathway is active here.

Interactions and regulation (reference wiring, genes placed by orthology):
- Key: -> activation, -| inhibition, => induced expression, =| repressed expression, --- binding, -+- dissociation, ..> indirect effect, -/- lost interaction, ... state change.
- DKM44_13105 [MMAB] -> Cob(II)alamin (binding/association)
- Cobamide coenzyme -> DKM44_10210 [MUT]
- Cobamide coenzyme --- DKM44_11385 [MMAA]
- DKM44_11385 [MMAA] --- DKM44_10210 [MUT]

Genes:
- DKM44_13105: cob(I)yrinic acid a,c-diamide adenosyltransferase [K00798; EC 2.5.1.17]
- DKM44_11385: methylmalonyl Co-A mutase-associated GTPase MeaB [K07588; EC 3.6.5.-]
- DKM44_10210: methylmalonyl-CoA mutase [K01847; EC 5.4.99.2]
- DKM44_04510: methionine synthase [K00548; EC 2.1.1.13]

Name of this pathway: Cobalamin transport and metabolism - Deinococcus irradiatisoli
KEGG pathway dez04980
Class: Organismal Systems > Digestive system
